Organism: Beta vulgaris subsp. vulgaris
Source: MapMan bin assignment (MapMan store resource 534)

Genes assigned to this bin (1):
- bv2_030180_spho

MapMan bin: RNA processing > RNA export > TREX/THO ribonucleoparticle (RNP) trafficking complex > helicase (UAP56)
Identifier: 16.3.2.3
Parent bin: RNA processing > RNA export > TREX/THO ribonucleoparticle (RNP) trafficking complex
